Organism: Saezia sanguinis. Proteins placed by automatic annotation (unreviewed entries).

Sub-pathway: AMP from ADP
Step 1 of 1: adenylate kinase (EC 2.7.4.3). Genes: adk (CUZ56_02457, A0A433SAT7)
  AMP + ATP = 2 ADP [RHEA:12973]

Pathway: AMP biosynthesis via salvage pathway (purine metabolism) in Saezia sanguinis.
